Fatty acid beta-oxidation in Punctularia strigosozonata HHB-11173 SS5

Class: Lipid metabolism. Proteins placed by automatic annotation (unreviewed entries).

Other members. Genes: PUNSTDRAFT_109145 (R7S0L4)
